Organism: Jiangella alkaliphila. Proteins placed by automatic annotation (unreviewed entries).

Sub-pathway: L-serine from 3-phospho-D-glycerate
Step 1 of 3: phosphoglycerate dehydrogenase (EC 1.1.1.95); 2-oxoglutarate reductase (EC 1.1.1.399). Genes: SAMN04488563_6129 (A0A1H2LGM3)
  (2R)-3-phosphoglycerate + NAD(+) = 3-phosphooxypyruvate + NADH + H(+) [RHEA:12641]
  (R)-2-hydroxyglutarate + NAD(+) = 2-oxoglutarate + NADH + H(+) [RHEA:49612]
Step 2 of 3: phosphoserine transaminase (EC 2.6.1.52). Genes: serC (SAMN04488563_1833, A0A1H2ILZ9)
  O-phospho-L-serine + 2-oxoglutarate = 3-phosphooxypyruvate + L-glutamate [RHEA:14329]
  4-(phosphooxy)-L-threonine + 2-oxoglutarate = (R)-3-hydroxy-2-oxo-4-phosphooxybutanoate + L-glutamate [RHEA:16573]
Step 3 of 3: phosphoserine phosphatase (EC 3.1.3.3). Genes: SAMN04488563_3759 (A0A1H2KFR5)
  O-phospho-L-serine + H2O = L-serine + phosphate [RHEA:21208]
  O-phospho-D-serine + H2O = D-serine + phosphate [RHEA:24873]

Pathway: L-serine biosynthesis (amino-acid biosynthesis) in Jiangella alkaliphila.
